Arginine biosynthesis - Pseudoduganella umbonata
KEGG pathway mum00220
Organism: Pseudoduganella umbonata (Prokaryotes > Bacteria > Betaproteobacteria > Pseudoduganella)
Projected from a reference pathway through KEGG orthologs, so not all of it need apply to this organism.
Class: Metabolism > Amino acid metabolism

Arginine biosynthesis, ornithine => arginine (module M00844, complete in this genome)
(1) Carbamoyl phosphate + L-Ornithine => L-Citrulline. Carbamoyl phosphate + L-Ornithine <=> Orthophosphate + L-Citrulline (R01398, EC 2.1.3.3). Catalysed by ornithine carbamoyltransferase: argF (FCL38_28725).
(2) L-Citrulline + L-Aspartate => N-(L-Arginino)succinate. ATP + L-Citrulline + L-Aspartate <=> AMP + Diphosphate + N-(L-Arginino)succinate (R01954, EC 6.3.4.5). Catalysed by argininosuccinate synthase: FCL38_28720.
(3) N-(L-Arginino)succinate => L-Arginine + Fumarate. N-(L-Arginino)succinate <=> Fumarate + L-Arginine (R01086, EC 4.3.2.1). Catalysed by argininosuccinate lyase: argH (FCL38_16670).

Ornithine-ammonia cycle (module M00978, partly present)
(1) Ammonia => L-Glutamine. ATP + L-Glutamate + Ammonia <=> ADP + Orthophosphate + L-Glutamine (R00253, EC 6.3.1.2). Catalysed by glutamine synthetase: FCL38_17690.
(2) L-Glutamine => Carbamoyl phosphate. 2 ATP + L-Glutamine + HCO3- + H2O <=> 2 ADP + Orthophosphate + L-Glutamate + Carbamoyl phosphate (R00575, EC 6.3.5.5). Catalysed by carbamoyl-phosphate synthase large subunit: carB (FCL38_00085); carbamoyl-phosphate synthase small subunit: carA (FCL38_00080).
(3) Carbamoyl phosphate => L-Citrulline. Reaction R01398 (argF), as in step 1 of module M00844.
(4) L-Citrulline => N-(L-Arginino)succinate. Reaction R01954 (FCL38_28720), as in step 2 of module M00844.
(5) N-(L-Arginino)succinate => L-Arginine. Reaction R01086 (argH), as in step 3 of module M00844.
(6) L-Arginine => CO2 + Ammonia. Reaction R13308. No gene is listed for this step.

Ornithine biosynthesis, glutamate => ornithine (module M00028, partly present)
(1) L-Glutamate => N-Acetyl-L-glutamate. Acetyl-CoA + L-Glutamate <=> CoA + N-Acetyl-L-glutamate (R00259, EC 2.3.1.1). Catalysed by glutamate N-acetyltransferase / amino-acid N-acetyltransferase: argJ (FCL38_25740); amino-acid N-acetyltransferase: FCL38_13760.
(2) N-Acetyl-L-glutamate => N-Acetyl-L-glutamate 5-phosphate. ATP + N-Acetyl-L-glutamate <=> ADP + N-Acetyl-L-glutamate 5-phosphate (R02649, EC 2.7.2.8). Catalysed by acetylglutamate kinase: argB (FCL38_21200).
(3) N-Acetyl-L-glutamate 5-phosphate => N-Acetyl-L-glutamate 5-semialdehyde. N-Acetyl-L-glutamate 5-semialdehyde + Orthophosphate + NADP+ <=> N-Acetyl-L-glutamate 5-phosphate + NADPH + H+ (R03443, EC 1.2.1.38). Catalysed by N-acetyl-gamma-glutamyl-phosphate reductase: FCL38_24965.
(4) N-Acetyl-L-glutamate 5-semialdehyde => N-Acetylornithine. Reaction R02283. No gene is listed for this step.
(5) N-Acetylornithine <=> L-Ornithine. N-Acetylornithine + L-Glutamate <=> L-Ornithine + N-Acetyl-L-glutamate (R02282, EC 2.3.1.35). Catalysed by glutamate N-acetyltransferase / amino-acid N-acetyltransferase: argJ.

Further reactions
  L-Glutamate <=> Ammonia. L-Glutamate + NAD+ + H2O <=> 2-Oxoglutarate + Ammonia + NADH + H+ (R00243, EC 1.4.1.2, 1.4.1.3). Catalysed by glutamate dehydrogenase (NAD(P)+): FCL38_31125; glutamate dehydrogenase: FCL38_18450.
  L-Glutamate <=> Ammonia. L-Glutamate + NADP+ + H2O <=> 2-Oxoglutarate + Ammonia + NADPH + H+ (R00248, EC 1.4.1.3, 1.4.1.4). Catalysed by glutamate dehydrogenase (NAD(P)+): FCL38_31125; glutamate dehydrogenase (NADP+): FCL38_24145.
  L-Glutamine => Ammonia. L-Glutamine + H2O <=> L-Glutamate + Ammonia (R00256, EC 6.3.5.5). Catalysed by carbamoyl-phosphate synthase large subunit: carB; carbamoyl-phosphate synthase small subunit: carA.
  Urea <=> Urea-1-carboxylate. ATP + Urea + HCO3- <=> ADP + Orthophosphate + Urea-1-carboxylate (R00774, EC 6.3.4.6). Catalysed by urea/guanidine carboxylase: uca (FCL38_08390).
  Urea-1-carboxylate => CO2. Urea-1-carboxylate + H2O <=> 2 CO2 + 2 Ammonia (R00005, EC 3.5.1.54). Catalysed by allophanate hydrolase: atzF (FCL38_08380).
  Urea => Ammonia + HCO3-. Urea + 2 H2O <=> HCO3- + 2 Ammonia (R13420, EC 3.5.1.5). Catalysed by urease subunit alpha: ureC (FCL38_02790); urease subunit beta: FCL38_02785; urease subunit gamma: FCL38_02780.
  2-Oxoglutarate => L-Glutamate. L-Alanine + 2-Oxoglutarate <=> Pyruvate + L-Glutamate (R00258, EC 2.6.1.2). Catalysed by alanine-synthesizing transaminase: FCL38_13110.
  2-Oxoglutarate => L-Glutamate. L-Aspartate + 2-Oxoglutarate <=> Oxaloacetate + L-Glutamate (R00355, EC 2.6.1.1). Catalysed by aspartate aminotransferase: FCL38_02515.

Modules complete in this genome
  Arginine biosynthesis, ornithine => arginine (M00844)
